DNA replication in Armatimonas rosea

Class: Genetic information processing. Proteins placed by automatic annotation (unreviewed entries).

Member: ribonucleoside-diphosphate reductase (EC 1.17.4.1). Genes: HNQ39_000789 (A0A7W9SLU5), HNQ39_000790 (A0A7W9SN47)
  a 2'-deoxyribonucleoside 5'-diphosphate + [thioredoxin]-disulfide + H2O = a ribonucleoside 5'-diphosphate + [thioredoxin]-dithiol [RHEA:23252]
